L-asparagine biosynthesis in Lactiplantibacillus garii

Class: Amino-acid biosynthesis. Proteins placed by automatic annotation (unreviewed entries).

Sub-pathway: L-asparagine from L-aspartate (ammonia route)
Step 1 of 1: aspartate--ammonia ligase (EC 6.3.1.1). Genes: asnA (D1831_00790, A0A3R8J9Q3)
  L-aspartate + NH4(+) + ATP = L-asparagine + AMP + diphosphate + H(+) [RHEA:11372]
